CTP biosynthesis via de novo pathway in Fervidobacterium pennivorans DSM 9078

Class: Pyrimidine metabolism. Proteins placed by automatic annotation (unreviewed entries).

Sub-pathway: UDP from UMP (UMPK route)
Step 1 of 1: UMP kinase (EC 2.7.4.22). Genes: pyrH (Ferpe_1042, H9UCA6)
  UMP + ATP = UDP + ADP [RHEA:24400]

Sub-pathway: CTP from UDP
Step 2 of 2: CTP synthase (glutamine hydrolyzing) (EC 6.3.4.2). Genes: pyrG (Ferpe_0615, H9UB52)
  UTP + L-glutamine + ATP + H2O = CTP + L-glutamate + ADP + phosphate + 2 H(+) [RHEA:26426]
  UTP + NH4(+) + ATP = CTP + ADP + phosphate + 2 H(+) [RHEA:16597]
  L-glutamine + H2O = L-glutamate + NH4(+) [RHEA:15889]
